Tetrahydrofolate biosynthesis in Pseudohalioglobus sediminis

Class: Cofactor biosynthesis. Proteins placed by automatic annotation (unreviewed entries).

Sub-pathway: 2-amino-4-hydroxy-6-hydroxymethyl-7,8-dihydropteridine diphosphate from 7,8-dihydroneopterin triphosphate
Step 3 of 4: dihydroneopterin aldolase (EC 4.1.2.25); 7,8-dihydroneopterin epimerase (EC 5.1.99.8). Genes: folB (F0M18_10935, A0A5B0WYF5)
  7,8-dihydroneopterin = 6-hydroxymethyl-7,8-dihydropterin + glycolaldehyde [RHEA:10540]
  7,8-dihydroneopterin = 7,8-dihydromonapterin [RHEA:45328]

Sub-pathway: 7,8-dihydrofolate from 2-amino-4-hydroxy-6-hydroxymethyl-7,8-dihydropteridine diphosphate and 4-aminobenzoate
Step 1 of 2: dihydropteroate synthase (EC 2.5.1.15). Genes: folP (F0M18_13295, A0A5B0WUD4)
  (7,8-dihydropterin-6-yl)methyl diphosphate + 4-aminobenzoate = 7,8-dihydropteroate + diphosphate [RHEA:19949]
Step 2 of 2: tetrahydrofolate synthase (EC 6.3.2.17); dihydrofolate synthase (EC 6.3.2.12). Genes: F0M18_00100 (A0A5B0X5V8)
  (6S)-5,6,7,8-tetrahydrofolyl-(gamma-L-Glu)(n) + L-glutamate + ATP = (6S)-5,6,7,8-tetrahydrofolyl-(gamma-L-Glu)(n+1) + ADP + phosphate + H(+) [RHEA:10580]
  7,8-dihydropteroate + L-glutamate + ATP = 7,8-dihydrofolate + ADP + phosphate + H(+) [RHEA:23584]
  (6R)-5,10-methylenetetrahydrofolyl-(gamma-L-Glu)(n) + L-glutamate + ATP = (6R)-5,10-methylenetetrahydrofolyl-(gamma-L-Glu)(n+1) + ADP + phosphate + H(+) [RHEA:51912]
  10-formyltetrahydrofolyl-(gamma-L-Glu)(n) + L-glutamate + ATP = 10-formyltetrahydrofolyl-(gamma-L-Glu)(n+1) + ADP + phosphate + H(+) [RHEA:51904]

Sub-pathway: 5,6,7,8-tetrahydrofolate from 7,8-dihydrofolate
Step 1 of 1: dihydrofolate reductase (EC 1.5.1.3). Genes: F0M18_15295 (A0A5B0WRM3)
  (6S)-5,6,7,8-tetrahydrofolate + NADP(+) = 7,8-dihydrofolate + NADPH + H(+) [RHEA:15009]

Not placed at a step:
Other members. Genes: folK (F0M18_13210, A0A5B0WSX5), folK (F0M18_10940, A0A5B0X0C4)
